One subsystem of EMBL GEMs Leeia oryzae DSM 17879, a genome-scale metabolic model of Leeia oryzae DSM 17879: 3 reactions and 4 genes.
The model file names no subsystems; reactions are grouped by the subsystem or pathway that their identifiers have in BiGG, VMH, KEGG or MetaCyc, so a group may be only a fragment of its pathway.

reaction | equation | compartment | EC | gene rule | PMID
Glycerol-3-phosphate dehydrogenase (FAD) | FAD + Glycerol 3-phosphate → Dihydroxyacetone phosphate + FADH2 | cytosol | 1.1.99.5 | WP_033375067.1 | -
Inositol 2-dehydrogenase | Myo-Inositol + NAD+ → H+ + NADH + 2-Inosose | cytosol | 1.1.1.18 | WP_018150778.1 or WP_018150955.1 or WP_018151584.1 | -
3-oxoacid CoA-transferase (Succinyl-CoA: acetoacetate) | Acetoacetate + Succinyl-CoA → Acetoacetyl-CoA + Succinate | cytosol | 2.8.3.5 | - | -

Genes: WP_033375067.1, WP_018150778.1, WP_018150955.1, WP_018151584.1

Subsystem: Central Metabolism